A KEGG organism pathway
Organism: Apis florea (little honeybee) (Eukaryotes > Animals > Insects > Hymenoptera)
The steps and any description are KEGG's general ones. This genome's genes are matched to them by orthology.

[Reaction sequence 1 (genes listed for only part of it)]
1. Palmitoyl-CoA => trans-Hexadec-2-enoyl-CoA. Palmitoyl-CoA + FAD <=> trans-Hexadec-2-enoyl-CoA + FADH2 (R01279, EC 1.3.3.6, 1.3.8.7, 1.3.8.9). Catalysed by acyl-CoA oxidase: LOC100863976 (100863976), LOC100870503 (100870503); acyl-CoA dehydrogenase: Mcad (100867268); very long chain acyl-CoA dehydrogenase: Acadvl (100865647).
2. trans-Hexadec-2-enoyl-CoA <=> (S)-3-Hydroxyhexadecanoyl-CoA. (S)-3-Hydroxyhexadecanoyl-CoA <=> trans-Hexadec-2-enoyl-CoA + H2O (R04738, EC 4.2.1.17). Catalysed by enoyl-CoA hydratase: Echs1 (100867360); enoyl-CoA hydratase / long-chain 3-hydroxyacyl-CoA dehydrogenase: Mtpalpha (100869526).
3. (S)-3-Hydroxyhexadecanoyl-CoA <=> 3-Oxopalmitoyl-CoA. (S)-3-Hydroxyhexadecanoyl-CoA + NAD+ <=> 3-Oxopalmitoyl-CoA + NADH + H+ (R04737, EC 1.1.1.211). Catalysed by enoyl-CoA hydratase / long-chain 3-hydroxyacyl-CoA dehydrogenase: Mtpalpha.
4. 3-Oxopalmitoyl-CoA <=> Tetradecanoyl-CoA + Acetyl-CoA. Tetradecanoyl-CoA + Acetyl-CoA <=> CoA + 3-Oxopalmitoyl-CoA (R03991, EC 2.3.1.16). Catalysed by acetyl-CoA acyltransferase 2: yip2 (100872384); acetyl-CoA acyltransferase: Mtpbeta (100869462).
5. Tetradecanoyl-CoA => trans-Tetradec-2-enoyl-CoA. Tetradecanoyl-CoA + FAD <=> trans-Tetradec-2-enoyl-CoA + FADH2 (R03990, EC 1.3.3.6, 1.3.8.7, 1.3.8.9). Catalysed by acyl-CoA oxidase: LOC100863976, LOC100870503; acyl-CoA dehydrogenase: Mcad; very long chain acyl-CoA dehydrogenase: Acadvl.
6. trans-Tetradec-2-enoyl-CoA <=> (S)-3-Hydroxytetradecanoyl-CoA. (S)-3-Hydroxytetradecanoyl-CoA <=> trans-Tetradec-2-enoyl-CoA + H2O (R04740, EC 4.2.1.17). Catalysed by enoyl-CoA hydratase: Echs1; enoyl-CoA hydratase / long-chain 3-hydroxyacyl-CoA dehydrogenase: Mtpalpha.
7. (S)-3-Hydroxytetradecanoyl-CoA <=> 3-Oxotetradecanoyl-CoA. (S)-3-Hydroxytetradecanoyl-CoA + NAD+ <=> 3-Oxotetradecanoyl-CoA + NADH (R04739, EC 1.1.1.211). Catalysed by enoyl-CoA hydratase / long-chain 3-hydroxyacyl-CoA dehydrogenase: Mtpalpha.
8. 3-Oxotetradecanoyl-CoA <=> Lauroyl-CoA + Acetyl-CoA. Lauroyl-CoA + Acetyl-CoA <=> CoA + 3-Oxotetradecanoyl-CoA (R03858, EC 2.3.1.16). Catalysed by acetyl-CoA acyltransferase 2: yip2; acetyl-CoA acyltransferase: Mtpbeta.
9. Lauroyl-CoA => 2-trans-Dodecenoyl-CoA. Lauroyl-CoA + FAD <=> 2-trans-Dodecenoyl-CoA + FADH2 (R03857, EC 1.3.3.6, 1.3.8.7). Catalysed by acyl-CoA oxidase: LOC100863976, LOC100870503; acyl-CoA dehydrogenase: Mcad.
10. 2-trans-Dodecenoyl-CoA <=> (S)-3-Hydroxydodecanoyl-CoA. (S)-3-Hydroxydodecanoyl-CoA <=> 2-trans-Dodecenoyl-CoA + H2O (R04170, EC 4.2.1.17). Catalysed by enoyl-CoA hydratase: Echs1; enoyl-CoA hydratase / long-chain 3-hydroxyacyl-CoA dehydrogenase: Mtpalpha.
11. (S)-3-Hydroxydodecanoyl-CoA <=> 3-Oxododecanoyl-CoA. (S)-3-Hydroxydodecanoyl-CoA + NAD+ <=> 3-Oxododecanoyl-CoA + NADH + H+ (R04741, EC 1.1.1.211). Catalysed by enoyl-CoA hydratase / long-chain 3-hydroxyacyl-CoA dehydrogenase: Mtpalpha.
12. 3-Oxododecanoyl-CoA <=> Decanoyl-CoA + Acetyl-CoA. Decanoyl-CoA + Acetyl-CoA <=> CoA + 3-Oxododecanoyl-CoA (R04742, EC 2.3.1.16). Catalysed by acetyl-CoA acyltransferase 2: yip2; acetyl-CoA acyltransferase: Mtpbeta.
13. Decanoyl-CoA => trans-Dec-2-enoyl-CoA. Decanoyl-CoA + FAD <=> trans-Dec-2-enoyl-CoA + FADH2 (R04754, EC 1.3.3.6, 1.3.8.7). Catalysed by acyl-CoA oxidase: LOC100863976, LOC100870503; acyl-CoA dehydrogenase: Mcad.
14. trans-Dec-2-enoyl-CoA <=> (S)-Hydroxydecanoyl-CoA. (S)-Hydroxydecanoyl-CoA <=> trans-Dec-2-enoyl-CoA + H2O (R04744, EC 4.2.1.17). Catalysed by enoyl-CoA hydratase: Echs1; enoyl-CoA hydratase / long-chain 3-hydroxyacyl-CoA dehydrogenase: Mtpalpha.
15. (S)-Hydroxydecanoyl-CoA <=> 3-Oxodecanoyl-CoA. (S)-Hydroxydecanoyl-CoA + NAD+ <=> 3-Oxodecanoyl-CoA + NADH + H+ (R04743, EC 1.1.1.211). Catalysed by enoyl-CoA hydratase / long-chain 3-hydroxyacyl-CoA dehydrogenase: Mtpalpha.
16. 3-Oxodecanoyl-CoA <=> Octanoyl-CoA + Acetyl-CoA. Octanoyl-CoA + Acetyl-CoA <=> CoA + 3-Oxodecanoyl-CoA (R03778, EC 2.3.1.16). Catalysed by acetyl-CoA acyltransferase 2: yip2; acetyl-CoA acyltransferase: Mtpbeta.
17. Octanoyl-CoA => trans-Oct-2-enoyl-CoA. Octanoyl-CoA + FAD <=> trans-Oct-2-enoyl-CoA + FADH2 (R03777, EC 1.3.3.6, 1.3.8.7). Catalysed by acyl-CoA oxidase: LOC100863976, LOC100870503; acyl-CoA dehydrogenase: Mcad.
18. trans-Oct-2-enoyl-CoA <=> (S)-3-Hydroxyoctanoyl-CoA. (S)-3-Hydroxyoctanoyl-CoA <=> trans-Oct-2-enoyl-CoA + H2O (R04746, EC 4.2.1.17). Catalysed by enoyl-CoA hydratase: Echs1; enoyl-CoA hydratase / long-chain 3-hydroxyacyl-CoA dehydrogenase: Mtpalpha.
19. (S)-3-Hydroxyoctanoyl-CoA <=> 3-Oxooctanoyl-CoA. (S)-3-Hydroxyoctanoyl-CoA + NAD+ <=> 3-Oxooctanoyl-CoA + NADH + H+ (R04745, EC 1.1.1.211). Catalysed by enoyl-CoA hydratase / long-chain 3-hydroxyacyl-CoA dehydrogenase: Mtpalpha.
20. 3-Oxooctanoyl-CoA <=> Hexanoyl-CoA + Acetyl-CoA. Hexanoyl-CoA + Acetyl-CoA <=> CoA + 3-Oxooctanoyl-CoA (R04747, EC 2.3.1.16). Catalysed by acetyl-CoA acyltransferase 2: yip2; acetyl-CoA acyltransferase: Mtpbeta.
21. Hexanoyl-CoA => trans-Hex-2-enoyl-CoA. Hexanoyl-CoA + FAD <=> trans-Hex-2-enoyl-CoA + FADH2 (R04751, EC 1.3.3.6, 1.3.8.1, 1.3.8.5, 1.3.8.7). Catalysed by acyl-CoA oxidase: LOC100863976, LOC100870503; butyryl-CoA dehydrogenase: Arc42 (100864255); acyl-CoA dehydrogenase: Mcad; short-chain 2-methylacyl-CoA dehydrogenase: 100871764.
22. trans-Hex-2-enoyl-CoA <=> (S)-Hydroxyhexanoyl-CoA. (S)-Hydroxyhexanoyl-CoA <=> trans-Hex-2-enoyl-CoA + H2O (R04749, EC 4.2.1.17). Catalysed by enoyl-CoA hydratase: Echs1; enoyl-CoA hydratase / long-chain 3-hydroxyacyl-CoA dehydrogenase: Mtpalpha.
23. (S)-Hydroxyhexanoyl-CoA <=> 3-Oxohexanoyl-CoA. (S)-Hydroxyhexanoyl-CoA + NAD+ <=> 3-Oxohexanoyl-CoA + NADH + H+ (R04748, EC 1.1.1.211). Catalysed by enoyl-CoA hydratase / long-chain 3-hydroxyacyl-CoA dehydrogenase: Mtpalpha.
24. 3-Oxohexanoyl-CoA <=> Butanoyl-CoA + Acetyl-CoA. Acetyl-CoA + Butanoyl-CoA <=> CoA + 3-Oxohexanoyl-CoA (R01177, EC 2.3.1.16, 2.3.1.9). Catalysed by acetyl-CoA C-acetyltransferase: Acat2 (100864373), Acat1 (100871592); acetyl-CoA acyltransferase 2: yip2; acetyl-CoA acyltransferase: Mtpbeta.
25. Butanoyl-CoA => Crotonoyl-CoA. Butanoyl-CoA + FAD <=> FADH2 + Crotonoyl-CoA (R01175, EC 1.3.3.6, 1.3.8.1, 1.3.8.7). Catalysed by acyl-CoA oxidase: LOC100863976, LOC100870503; butyryl-CoA dehydrogenase: Arc42; acyl-CoA dehydrogenase: Mcad; short-chain 2-methylacyl-CoA dehydrogenase: 100871764.
26. Crotonoyl-CoA <=> (S)-3-Hydroxybutanoyl-CoA. (S)-3-Hydroxybutanoyl-CoA <=> Crotonoyl-CoA + H2O (R03026, EC 4.2.1.17). Catalysed by enoyl-CoA hydratase: Echs1; enoyl-CoA hydratase / long-chain 3-hydroxyacyl-CoA dehydrogenase: Mtpalpha.
27. (S)-3-Hydroxybutanoyl-CoA <=> Acetoacetyl-CoA. Reaction R01975. No gene is listed for this step.
28. Acetoacetyl-CoA <=> Acetyl-CoA. 2 Acetyl-CoA <=> CoA + Acetoacetyl-CoA (R00238, EC 2.3.1.16, 2.3.1.9). Catalysed by acetyl-CoA C-acetyltransferase: Acat2, Acat1; acetyl-CoA acyltransferase 2: yip2; acetyl-CoA acyltransferase: Mtpbeta.

[Further reactions]
Hexadecanoic acid <=> Palmitoyl-CoA. ATP + Hexadecanoic acid + CoA <=> AMP + Palmitoyl-CoA + Diphosphate (R01280, EC 6.2.1.3). Catalysed by long-chain-fatty-acid---CoA ligase: 100864842, Acsl (100871001); long-chain-fatty-acid---CoA ligase: bgm (100870033).
L-Palmitoylcarnitine => Palmitoyl-CoA. Palmitoyl-CoA + L-Carnitine <=> CoA + L-Palmitoylcarnitine (R01923, EC 2.3.1.21). Catalysed by carnitine O-palmitoyltransferase 1, liver isoform: whd (100865480); carnitine O-palmitoyltransferase 2: CPT2 (100866475).
Glutaryl-CoA => Crotonoyl-CoA. Glutaryl-CoA + FAD <=> FADH2 + Crotonoyl-CoA + CO2 (R02487, EC 1.3.8.6). Catalysed by glutaryl-CoA dehydrogenase: 100868868.
cis,cis-3,6-Dodecadienoyl-CoA <=> trans,cis-Lauro-2,6-dienoyl-CoA (R04756, EC 5.3.3.8). Catalysed by Delta3-Delta2-enoyl-CoA isomerase: 100864118; Delta3-Delta2-enoyl-CoA isomerase: 100863622.
Primary alcohol <=> Aldehyde. Primary alcohol + NAD+ <=> Aldehyde + NADH + H+ (R00623, EC 1.1.1.1). Catalysed by S-(hydroxymethyl)glutathione dehydrogenase / alcohol dehydrogenase: Fdh (100867922).
Aldehyde <=> Fatty acid. Aldehyde + NAD+ + H2O <=> Fatty acid + NADH + H+ (R00631, EC 1.2.1.3). Catalysed by aldehyde dehydrogenase (NAD+): 100864187, Aldh (100867971); aldehyde dehydrogenase family 7 member A1: Aldh7A1 (100863802).

This pathway is Fatty acid degradation - Apis florea (little honeybee).
KEGG pathway aflr00071
Class: Metabolism > Lipid metabolism

[Modules complete in this genome]
beta-Oxidation, acyl-CoA synthesis (M00086)
beta-Oxidation (M00087)
